A KEGG organism pathway
Organism: Flavobacterium panici (Prokaryotes > Bacteria > Bacteroidota > Flavobacterium)
Derived from the reference map by orthology, which does not show that the pathway is active here.

Genes:
  recJ (NLJ00_03360): single-stranded-DNA-specific exonuclease RecJ [K07462; EC 3.1.-.-]
  ssb (NLJ00_04805): single-stranded DNA-binding protein [K03111]
  ssb (NLJ00_08110): single-stranded DNA-binding protein [K03111]
  NLJ00_15225: single-stranded DNA-binding protein [K03111]
  NLJ00_17805: single-stranded DNA-binding protein [K03111]
  NLJ00_01370: DNA replication/repair protein RecF [K03629]
  recO (NLJ00_03900): DNA repair protein RecO [K03584]
  recR (NLJ00_02060): recombination mediator RecR [K06187]
  recA (NLJ00_05335): recombinase RecA [K03553]
  polA (NLJ00_08550): DNA polymerase I [K02335; EC 2.7.7.7]
  ruvA (NLJ00_08735): Holliday junction branch migration protein RuvA [K03550]
  ruvB (NLJ00_08680): Holliday junction branch migration DNA helicase RuvB [K03551; EC 5.6.2.4]
  ruvC (NLJ00_07250): crossover junction endodeoxyribonuclease RuvC [K01159; EC 3.1.21.10]
  recG (NLJ00_18015): ATP-dependent DNA helicase RecG [K03655; EC 5.6.2.4]
  dnaE (NLJ00_06905): DNA polymerase III subunit alpha [K02337; EC 2.7.7.7]
  dnaN (NLJ00_19335): DNA polymerase III subunit beta [K02338; EC 2.7.7.7]
  dnaX (NLJ00_21800): DNA polymerase III subunit gamma/tau [K02343; EC 2.7.7.7]
  holA (NLJ00_18100): DNA polymerase III subunit delta [K02340; EC 2.7.7.7]
  NLJ00_05315: DNA polymerase III subunit delta' [K02341; EC 2.7.7.7]
  NLJ00_15680: exonuclease domain-containing protein [K02342; EC 2.7.7.7]
  NLJ00_18410: 3'-5' exonuclease [K02342; EC 2.7.7.7]
  NLJ00_24600: 3'-5' exonuclease [K02342; EC 2.7.7.7]
  NLJ00_10485: 3'-5' exonuclease [K02342; EC 2.7.7.7]
  NLJ00_10710: exonuclease domain-containing protein [K02342; EC 2.7.7.7]
  NLJ00_13270: 3'-5' exonuclease [K02342; EC 2.7.7.7]
  priA (NLJ00_15515): primosomal protein N' [K04066; EC 5.6.2.4]

This pathway is Homologous recombination - Flavobacterium panici.
KEGG pathway fpb03440
Class: Genetic Information Processing > Replication and repair
